# Photosynthesis > photophosphorylation > photosystem II > photosynthetic acclimation > acclimation factor activities > acclimation factor (APE)

Organism: Gossypium hirsutum
Source: MapMan bin assignment (PLAZA 5.0)

Genes assigned to this bin (2):
- Gohir.D11G168732
- Gohir.A11G162500

Identifier: 1.1.1.5.5.2
Parent bin: Photosynthesis > photophosphorylation > photosystem II > photosynthetic acclimation > acclimation factor activities
